Organism: Flavobacterium aciduliphilum. Proteins placed by automatic annotation (unreviewed entries).

Member: 3-hydroxyacyl-CoA dehydrogenase (EC 1.1.1.35). Genes: CLV55_11344 (A0A328YC04)
  a (3S)-3-hydroxyacyl-CoA + NAD(+) = a 3-oxoacyl-CoA + NADH + H(+) [RHEA:22432]

Pathway: fatty acid beta-oxidation (lipid metabolism) in Flavobacterium aciduliphilum.
